Autophagy - other - Mirounga leonina (Southern elephant seal)
KEGG pathway mlx04136
Organism: Mirounga leonina (Southern elephant seal) (Eukaryotes > Animals > Mammals > Carnivora)
The steps and any description are KEGG's general ones. This genome's genes are matched to them by orthology.
Class: Cellular Processes > Transport and catabolism

[Interactions and regulation (reference wiring, genes placed by orthology)]
RPTOR binds MTOR.
MTOR binds MLST8.
The complex of RPTOR + MTOR + MLST8 inhibits the complex of ULK2 + ATG13 + ATG101 by phosphorylation.
The complex of RPTOR + MTOR + MLST8 activates IGBP1.
IGBP1 activates PPP2CB/PPP2CA.
PPP2CB/PPP2CA inhibits the complex of ULK2 + ATG13 + ATG101 by dephosphorylation.
ULK2 activates ATG13.
ATG13 binds ATG101.
PIK3C3 activates 1-Phosphatidyl-D-myo-inositol by phosphorylation.
ATG10 activates ATG12.
ATG5 binds ATG12.
ATG16L1 binds the complex of ATG12 + ATG5.
The complex of ATG16L1 + ATG12 + ATG5 indirectly activates GABARAP/GABARAPL2/GABARAPL1.
The complex of ATG16L1 + ATG12 + ATG5 activates ATG3.
ATG3 activates GABARAP/GABARAPL2/GABARAPL1.
ATG4D group (ATG4D, ATG4B, ATG4A, ATG4C) activates GABARAP/GABARAPL2/GABARAPL1.
ATG4D group inhibits the complex of GABARAP/GABARAPL2/GABARAPL1 + Phosphatidylethanolamine.
ATG7 activates ATG12 and GABARAP/GABARAPL2/GABARAPL1.

[Genes]
PIK3C3 (118004647): phosphatidylinositol 3-kinase catalytic subunit type 3 [K00914; EC 2.7.1.137]
PPP2CB (118009990): serine/threonine-protein phosphatase 2A catalytic subunit beta isoform [K04382; EC 3.1.3.16]
PPP2CA (118016640): serine/threonine-protein phosphatase 2A catalytic subunit alpha isoform [K04382; EC 3.1.3.16]
MTOR (118020008): serine/threonine-protein kinase mTOR isoform X1 [K07203; EC 2.7.11.1]
RPTOR (118024187): regulatory-associated protein of mTOR [K07204]
MLST8 (118021723): target of rapamycin complex subunit LST8 isoform X1 [K08266]
ULK2 (118000121): serine/threonine-protein kinase ULK2 [K08269; EC 2.7.11.1]
ATG13 (118015814): autophagy-related protein 13 isoform X1 [K08331]
PIK3R4 (118003487): phosphoinositide 3-kinase regulatory subunit 4 isoform X1 [K08333; EC 2.7.11.1]
BECN2 (118014586): LOW QUALITY PROTEIN: beclin-2 [K08334]
BECN1 (118024937): beclin-1 isoform X1 [K08334]
ATG12 (118016548): ubiquitin-like protein ATG12 isoform X1 [K08336]
ATG7 (118005702): ubiquitin-like modifier-activating enzyme ATG7 isoform X1 [K08337]
ATG5 (118001551): autophagy protein 5 isoform X1 [K08339]
GABARAP (117999993): gamma-aminobutyric acid receptor-associated protein [K08341]
GABARAPL2 (118023557): gamma-aminobutyric acid receptor-associated protein-like 2 [K08341]
GABARAPL1 (118025672): gamma-aminobutyric acid receptor-associated protein-like 1 isoform X1 [K08341]
ATG4D (118005018): cysteine protease ATG4D isoform X1 [K08342; EC 3.4.22.-]
ATG4B (118011862): cysteine protease ATG4B isoform X1 [K08342; EC 3.4.22.-]
ATG4A (118011942): cysteine protease ATG4A [K08342; EC 3.4.22.-]
ATG4C (118019328): cysteine protease ATG4C isoform X1 [K08342; EC 3.4.22.-]
ATG3 (118007107): ubiquitin-like-conjugating enzyme ATG3 [K08343]
IGBP1 (118026004): immunoglobulin-binding protein 1 isoform X1 [K17606]
ATG10 (118016958): ubiquitin-like-conjugating enzyme ATG10 isoform X1 [K17888]
ATG16L1 (118011922): autophagy-related protein 16-1 isoform X1 [K17890]
ATG2B (118002393): autophagy-related protein 2 homolog B isoform X1 [K17906]
ATG2A (118016016): autophagy-related protein 2 homolog A isoform X1 [K17906]
ATG9A (118012027): autophagy-related protein 9A [K17907]
ATG9B (118026780): autophagy-related protein 9B [K17907]
WIPI2 (117999311): WD repeat domain phosphoinositide-interacting protein 2 [K17908]
118016252: LOW QUALITY PROTEIN: WD repeat domain phosphoinositide-interacting protein 2-like [K17908]
WIPI1 (118024338): WD repeat domain phosphoinositide-interacting protein 1 [K17908]
ATG101 (118008824): autophagy-related protein 101 [K19730]
